Organism: Onishia taeanensis. Proteins placed by automatic annotation (unreviewed entries).

Sub-pathway: 2-oxobutanoate from L-threonine
Step 1 of 1: threonine ammonia-lyase (EC 4.3.1.19). Genes: ilvA (SAMN05216571_105115, A0A1G7S1G3)
  L-threonine = 2-oxobutanoate + NH4(+) [RHEA:22108]

Sub-pathway: L-isoleucine from 2-oxobutanoate
Step 1 of 4: acetolactate synthase (EC 2.2.1.6). Genes: SAMN05216571_1115 (A0A1G7TLT3), SAMN05216571_1114 (A0A1G7TMF1)
  2 pyruvate + H(+) = (2S)-2-acetolactate + CO2 [RHEA:25249]
Step 2 of 4: ketol-acid reductoisomerase (NADP(+)) (EC 1.1.1.86); ketol-acid reductoisomerase [NAD(P)(+)] (EC 1.1.1.383). Genes: ilvC (SAMN05216571_1112, A0A1G7TMA5)
  (2R)-2,3-dihydroxy-3-methylbutanoate + NADP(+) = (2S)-2-acetolactate + NADPH + H(+) [RHEA:22068]
  (2R,3R)-2,3-dihydroxy-3-methylpentanoate + NADP(+) = (S)-2-ethyl-2-hydroxy-3-oxobutanoate + NADPH + H(+) [RHEA:13493]
Step 3 of 4: dihydroxy-acid dehydratase (EC 4.2.1.9). Genes: ilvD (SAMN05216571_101168, A0A1G7N118)
  (2R)-2,3-dihydroxy-3-methylbutanoate = 3-methyl-2-oxobutanoate + H2O [RHEA:24809]
  (2R,3R)-2,3-dihydroxy-3-methylpentanoate = (S)-3-methyl-2-oxopentanoate + H2O [RHEA:27694]
Step 3 of 4: dihydroxy-acid dehydratase (EC 4.2.1.9). Genes: ilvD (SAMN05216571_106108, A0A1G7SFE3)
  (2R,3R)-2,3-dihydroxy-3-methylpentanoate = (S)-3-methyl-2-oxopentanoate + H2O [RHEA:27694]
  (2R)-2,3-dihydroxy-3-methylbutanoate = 3-methyl-2-oxobutanoate + H2O [RHEA:24809]
Step 4 of 4: branched-chain-amino-acid transaminase (EC 2.6.1.42). Genes: SAMN05216571_10758 (A0A1G7SP91)
  L-leucine + 2-oxoglutarate = 4-methyl-2-oxopentanoate + L-glutamate [RHEA:18321]
  L-isoleucine + 2-oxoglutarate = (S)-3-methyl-2-oxopentanoate + L-glutamate [RHEA:24801]
  L-valine + 2-oxoglutarate = 3-methyl-2-oxobutanoate + L-glutamate [RHEA:24813]
Step 4 of 4: branched-chain-amino-acid transaminase (EC 2.6.1.42). Genes: ilvE (SAMN05216571_12225, A0A1G7VHY5)
  L-isoleucine + 2-oxoglutarate = (S)-3-methyl-2-oxopentanoate + L-glutamate [RHEA:24801]
  L-valine + 2-oxoglutarate = 3-methyl-2-oxobutanoate + L-glutamate [RHEA:24813]
  L-leucine + 2-oxoglutarate = 4-methyl-2-oxopentanoate + L-glutamate [RHEA:18321]

Pathway: L-isoleucine biosynthesis (amino-acid biosynthesis) in Onishia taeanensis.
